1-deoxy-D-xylulose 5-phosphate biosynthesis in Sphingobacterium alkalisoli

Class: Metabolic intermediate biosynthesis. Proteins placed by automatic annotation (unreviewed entries).

Sub-pathway: 1-deoxy-D-xylulose 5-phosphate from D-glyceraldehyde 3-phosphate and pyruvate
Step 1 of 1: 1-deoxy-D-xylulose-5-phosphate synthase (EC 2.2.1.7). Genes: dxs (FAZ19_00560, A0A4U0H7M2)
  D-glyceraldehyde 3-phosphate + pyruvate + H(+) = 1-deoxy-D-xylulose 5-phosphate + CO2 [RHEA:12605]
